16S rRNA modification in cyanobacterium endosymbiont of Epithemia turgida

Genome GCF_000829235.1 (Cyanobacteriota); 10 of 16 orthologous groups present.

- RsmA, 16S rRNA A1518 and A1519 N6-dimethyltransferase RsmA/KsgA/DIM1 (COG0030; EC 2.1.1.182): ETSB_RS05130 (WP_044106706.1, 275 aa)
- RsmB, 16S rRNA C967 or C1407 C5-methylase, RsmB/RsmF family (COG0144; EC 2.1.1.176): ETSB_RS00595 (WP_044105658.1, 453 aa)
- RsmD, 16S rRNA G966 N2-methylase RsmD (COG0742; EC 2.1.1.171): ETSB_RS00505 (WP_044105634.1, 180 aa)
- RsmE, 16S rRNA U1498 N3-methylase RsmE (COG1385; EC 2.1.1.193): ETSB_RS01755 (WP_044105928.1, 242 aa)
- RsmG, 16S rRNA G527 N7-methylase RsmG (COG0357; EC 2.1.1.170): ETSB_RS04620 (WP_044106591.1, 243 aa)
- RmsH, 16S rRNA C1402 N4-methylase RsmH (COG0275; EC 2.1.1.199): ETSB_RS01535 (WP_044105886.1, 304 aa)
- RsmI, 16S rRNA C1402 (ribose-2'-O) methylase RsmI (COG0313; EC 2.1.1.198): ETSB_RS05735 (WP_044106850.1, 287 aa)
- RimM, 16S rRNA maturation factor RimM (COG0806): ETSB_RS05140 (WP_044106708.1, 216 aa)
- RsuA, 16S rRNA U516 or 23S rRNA U2605 pseudouridylate synthase RsuA (COG1187; EC 5.4.99.19): ETSB_RS04660 (WP_044106599.1, 261 aa)
- YbeY, 16S rRNA maturation RNase YbeY (COG0319): ETSB_RS08150 (WP_044107361.1, 178 aa)
Not found in this genome: RsmC (COG2813), IMP4 (COG2136), Nop10 (COG2260), Tsr3 (COG2042), GAR1 (COG3277), RlmE (COG0293)
